A KEGG organism pathway
Organism: Rahnella aquatilis CIP 78.65 = ATCC 33071 (Prokaryotes > Bacteria > Enterobacteria > Rahnella)
Derived from the reference map by orthology, which does not show that the pathway is active here.

## Reaction sequence 1 (genes listed for only part of it)
1) GTP => Formamidopyrimidine nucleoside triphosphate. GTP + H2O <=> Formamidopyrimidine nucleoside triphosphate (R00428, EC 3.5.4.16). Catalysed by GTP cyclohydrolase IA: Rahaq2_1471.
2) Formamidopyrimidine nucleoside triphosphate => 2,5-Diaminopyrimidine nucleoside triphosphate. Formamidopyrimidine nucleoside triphosphate + H2O <=> 2,5-Diaminopyrimidine nucleoside triphosphate + Formate (R05046, EC 3.5.4.16). Catalysed by GTP cyclohydrolase IA: Rahaq2_1471.
3) 2,5-Diaminopyrimidine nucleoside triphosphate <=> 2,5-Diamino-6-(5'-triphosphoryl-3',4'-trihydroxy-2'-oxopentyl)-amino-4-oxopyrimidine (R05048, EC 3.5.4.16). Catalysed by GTP cyclohydrolase IA: Rahaq2_1471.
4) 2,5-Diamino-6-(5'-triphosphoryl-3',4'-trihydroxy-2'-oxopentyl)-amino-4-oxopyrimidine => 7,8-Dihydroneopterin 3'-triphosphate. 7,8-Dihydroneopterin 3'-triphosphate + H2O <=> 2,5-Diamino-6-(5'-triphosphoryl-3',4'-trihydroxy-2'-oxopentyl)-amino-4-oxopyrimidine (R04639, EC 3.5.4.16). Catalysed by GTP cyclohydrolase IA: Rahaq2_1471.
5) 7,8-Dihydroneopterin 3'-triphosphate => Dihydroneopterin phosphate. 7,8-Dihydroneopterin 3'-triphosphate + H2O <=> Dihydroneopterin phosphate + Diphosphate (R04638, EC 3.6.1.67). Catalysed by dihydroneopterin triphosphate diphosphatase: Rahaq2_1794.
6) Dihydroneopterin phosphate => 7,8-Dihydroneopterin. Reaction R04621. No gene is listed for this step.
* Alternative to steps 5-6: 7,8-Dihydroneopterin 3'-triphosphate => 7,8-Dihydroneopterin. 7,8-Dihydroneopterin 3'-triphosphate + 3 H2O <=> 7,8-Dihydroneopterin + 3 Orthophosphate (R04620, EC 3.1.3.1). Catalysed by alkaline phosphatase: Rahaq2_2089.
7) 7,8-Dihydroneopterin => 6-(Hydroxymethyl)-7,8-dihydropterin. 7,8-Dihydroneopterin <=> Glycolaldehyde + 6-(Hydroxymethyl)-7,8-dihydropterin (R03504, EC 4.1.2.25). Catalysed by 7,8-dihydroneopterin aldolase/epimerase/oxygenase: Rahaq2_0638.
8) 6-(Hydroxymethyl)-7,8-dihydropterin => 6-Hydroxymethyl-7,8-dihydropterin diphosphate. ATP + 6-(Hydroxymethyl)-7,8-dihydropterin <=> AMP + 6-Hydroxymethyl-7,8-dihydropterin diphosphate (R03503, EC 2.7.6.3). Catalysed by 2-amino-4-hydroxy-6-hydroxymethyldihydropteridine diphosphokinase: Rahaq2_3753.
9) From the product of step 7: 6-(Hydroxymethyl)-7,8-dihydropterin => Dihydropteroate. 6-(Hydroxymethyl)-7,8-dihydropterin + 4-Aminobenzoate <=> Dihydropteroate + H2O (R03066, EC 2.5.1.15). Catalysed by dihydropteroate synthase: Rahaq2_0507.
10) From the product of step 8: 6-Hydroxymethyl-7,8-dihydropterin diphosphate => Dihydropteroate. 6-Hydroxymethyl-7,8-dihydropterin diphosphate + 4-Aminobenzoate <=> Diphosphate + Dihydropteroate (R03067, EC 2.5.1.15). Catalysed by dihydropteroate synthase: Rahaq2_0507.
11) Dihydropteroate => Dihydrofolate. ATP + Dihydropteroate + L-Glutamate <=> ADP + Orthophosphate + Dihydrofolate (R02237, EC 6.3.2.12, 6.3.2.17). Catalysed by dihydrofolate synthase / folylpolyglutamate synthase: Rahaq2_1305.
12) Dihydrofolate <=> Tetrahydrofolate. Tetrahydrofolate + NAD+ <=> Dihydrofolate + NADH + H+ (R00936, EC 1.5.1.3). Catalysed by dihydrofolate reductase: Rahaq2_3864. Alternatively: Tetrahydrofolate + NADP+ <=> Dihydrofolate + NADPH + H+ (R00939, EC 1.5.1.3). Catalysed by dihydrofolate reductase: Rahaq2_3864.

## Reaction sequence 2
1) GTP => Formamidopyrimidine nucleoside triphosphate. Reaction R00428 (Rahaq2_1471), as in step 1 of reaction sequence 1.
2) Formamidopyrimidine nucleoside triphosphate => 2,5-Diaminopyrimidine nucleoside triphosphate. Reaction R05046 (Rahaq2_1471), as in step 2 of reaction sequence 1.
3) 2,5-Diaminopyrimidine nucleoside triphosphate => 2,5-Diamino-6-(5'-triphosphoryl-3',4'-trihydroxy-2'-oxopentyl)-amino-4-oxopyrimidine. Reaction R05048 (Rahaq2_1471), as in step 3 of reaction sequence 1.
4) 2,5-Diamino-6-(5'-triphosphoryl-3',4'-trihydroxy-2'-oxopentyl)-amino-4-oxopyrimidine => 7,8-Dihydroneopterin 3'-triphosphate. Reaction R04639 (Rahaq2_1471), as in step 4 of reaction sequence 1.
5) 7,8-Dihydroneopterin 3'-triphosphate => 6-Carboxy-5,6,7,8-tetrahydropterin. 7,8-Dihydroneopterin 3'-triphosphate + H2O <=> 6-Carboxy-5,6,7,8-tetrahydropterin + Acetaldehyde + Triphosphate (R09959, EC 4.1.2.50). Catalysed by 6-pyruvoyltetrahydropterin/6-carboxytetrahydropterin synthase: Rahaq2_0685.
6) 6-Carboxy-5,6,7,8-tetrahydropterin => 7-Carboxy-7-carbaguanine. 6-Carboxy-5,6,7,8-tetrahydropterin <=> 7-Carboxy-7-carbaguanine + Ammonia (R10002, EC 4.3.99.3). Catalysed by 7-carboxy-7-deazaguanine synthase: Rahaq2_0684.
7) 7-Carboxy-7-carbaguanine => 7-Cyano-7-carbaguanine. 2 ATP + Ammonia + 7-Carboxy-7-carbaguanine <=> 2 AMP + 2 Diphosphate + 7-Cyano-7-carbaguanine (R09978, EC 6.3.4.20). Catalysed by 7-cyano-7-deazaguanine synthase: Rahaq2_3423.
8) 7-Cyano-7-carbaguanine => 7-Aminomethyl-7-carbaguanine. 7-Aminomethyl-7-carbaguanine + 2 NADP+ <=> 7-Cyano-7-carbaguanine + 2 NADPH + 2 H+ (R07605, EC 1.7.1.13). Catalysed by 7-cyano-7-deazaguanine reductase: Rahaq2_0915.

## Reaction sequence 3
1) GTP => (8S)-3',8-Cyclo-7,8-dihydroguanosine 5'-triphosphate. GTP + S-Adenosyl-L-methionine + Reduced acceptor <=> (8S)-3',8-Cyclo-7,8-dihydroguanosine 5'-triphosphate + 5'-Deoxyadenosine + L-Methionine + Acceptor (R09394, EC 4.1.99.22). Catalysed by GTP 3',8-cyclase: Rahaq2_3113.
2) (8S)-3',8-Cyclo-7,8-dihydroguanosine 5'-triphosphate => Precursor Z. (8S)-3',8-Cyclo-7,8-dihydroguanosine 5'-triphosphate + H2O <=> Precursor Z + Diphosphate (R11372, EC 4.6.1.17). Catalysed by cyclic pyranopterin monophosphate synthase: Rahaq2_3111.
3) Precursor Z => Molybdopterin. Precursor Z + 2 Thiocarboxy-[sulfur-carrier protein] <=> Molybdopterin + 2 Sulfur-carrier protein (R09395, EC 2.8.1.12). Catalysed by molybdopterin synthase catalytic subunit: Rahaq2_3109.
4) Molybdopterin => Adenylated molybdopterin. ATP + Molybdopterin <=> Diphosphate + Adenylated molybdopterin (R09726, EC 2.7.7.75). Catalysed by molybdopterin adenylyltransferase: Rahaq2_3112; molybdopterin adenylyltransferase: Rahaq2_3889.
5) Adenylated molybdopterin => Molybdoenzyme molybdenum cofactor. Adenylated molybdopterin + Molybdate <=> Molybdoenzyme molybdenum cofactor + AMP + H2O (R09735, EC 2.10.1.1). Catalysed by molybdopterin molybdotransferase: Rahaq2_1459.

## Further reactions
* GTP => 2,5-Diamino-6-(5-phospho-D-ribosylamino)pyrimidin-4(3H)-one. GTP + 4 H2O <=> Formate + 2,5-Diamino-6-(5-phospho-D-ribosylamino)pyrimidin-4(3H)-one + 2 Orthophosphate (R00425, EC 3.5.4.25). Catalysed by GTP cyclohydrolase II: Rahaq2_2075.
* 7,8-Dihydroneopterin 3'-triphosphate => 6-Pyruvoyltetrahydropterin. 7,8-Dihydroneopterin 3'-triphosphate <=> 6-Pyruvoyltetrahydropterin + Triphosphate (R04286, EC 4.2.3.12). Catalysed by 6-pyruvoyltetrahydropterin/6-carboxytetrahydropterin synthase: Rahaq2_0685.
* 7,8-Dihydroneopterin => 7,8-Dihydroxanthopterin. 7,8-Dihydroneopterin + Oxygen <=> 7,8-Dihydroxanthopterin + Formate + Glycolaldehyde (R11037, EC 1.13.11.81). Catalysed by 7,8-dihydroneopterin aldolase/epimerase/oxygenase: Rahaq2_0638.
* 7,8-Dihydroneopterin <=> 7,8-Dihydromonapterin (R11073, EC 5.1.99.8). Catalysed by 7,8-dihydroneopterin aldolase/epimerase/oxygenase: Rahaq2_0638.
* Dihydrofolate <=> Folate. Dihydrofolate + NAD+ <=> Folate + NADH + H+ (R02235, EC 1.5.1.3). Catalysed by dihydrofolate reductase: Rahaq2_3864.
* Folate => Tetrahydrofolate. Tetrahydrofolate + 2 NAD+ <=> Folate + 2 NADH + 2 H+ (R00937, EC 1.5.1.3). Catalysed by dihydrofolate reductase: Rahaq2_3864.
* Tetrahydrofolate <=> THF-L-glutamate. ATP + Tetrahydrofolate + L-Glutamate <=> ADP + Orthophosphate + THF-L-glutamate (R00942, EC 6.3.2.17). Catalysed by dihydrofolate synthase / folylpolyglutamate synthase: Rahaq2_1305.
* Folate => Tetrahydrofolate. Tetrahydrofolate + 2 NADP+ <=> Folate + 2 NADPH + 2 H+ (R00940, EC 1.5.1.3). Catalysed by dihydrofolate reductase: Rahaq2_3864.
* Dihydrofolate <=> Folate. Dihydrofolate + NADP+ <=> Folate + NADPH + H+ (R02236, EC 1.5.1.3). Catalysed by dihydrofolate reductase: Rahaq2_3864.
* 7,8-Dihydrobiopterin => Tetrahydrobiopterin. Tetrahydrobiopterin + NADP+ <=> 7,8-Dihydrobiopterin + NADPH + H+ (R11765, EC 1.5.1.3). Catalysed by dihydrofolate reductase: Rahaq2_3864.
* Molybdoenzyme molybdenum cofactor => Guanylyl molybdenum cofactor. Molybdoenzyme molybdenum cofactor + GTP <=> Guanylyl molybdenum cofactor + Diphosphate (R11581, EC 2.7.7.77). Catalysed by molybdenum cofactor guanylyltransferase: Rahaq2_4514.
* Molybdoenzyme molybdenum cofactor => Cytidylyl molybdenum cofactor. Molybdoenzyme molybdenum cofactor + CTP <=> Cytidylyl molybdenum cofactor + Diphosphate (R11582, EC 2.7.7.76). Catalysed by molybdenum cofactor cytidylyltransferase: Rahaq2_2959.
* Chorismate => 4-Amino-4-deoxychorismate. Chorismate + L-Glutamine <=> 4-Amino-4-deoxychorismate + L-Glutamate (R01716, EC 2.6.1.85). Catalysed by para-aminobenzoate synthetase component II: Rahaq2_0302; para-aminobenzoate synthetase component I: Rahaq2_2917.
* 4-Amino-4-deoxychorismate => 4-Aminobenzoate. 4-Amino-4-deoxychorismate <=> 4-Aminobenzoate + Pyruvate (R05553, EC 4.1.3.38). Catalysed by 4-amino-4-deoxychorismate lyase: Rahaq2_2974.
* THF-polyglutamate <=> THF-polyglutamate. ATP + THF-polyglutamate(n) + L-Glutamate <=> ADP + Orthophosphate + THF-polyglutamate(n+1) (R04241, EC 6.3.2.17). Catalysed by dihydrofolate synthase / folylpolyglutamate synthase: Rahaq2_1305.

Name of this pathway: Folate biosynthesis - Rahnella aquatilis CIP 78.65 = ATCC 33071
KEGG pathway raq00790
Class: Metabolism > Metabolism of cofactors and vitamins

## Modules complete in this genome
* Tetrahydrofolate biosynthesis, GTP => THF (M00126)
* Molybdenum cofactor biosynthesis, GTP => molybdenum cofactor (M00880)
* PreQ1 biosynthesis, GTP => 7-Aminomethyl-7-deazaguanine (M00988)
